# Vesicle trafficking > post-Golgi trafficking > vesicle tethering > RAB-GTPase activities > G-class RAB GTPase

Organism: Lotus japonicus
Source: MapMan bin assignment (PLAZA 5.0)

Genes assigned to this bin (5):
- Lj4g0015266
- Lj3g0004222
- Lj2g0009740
- Lj3g0007666
- Lj5g0010565

Identifier: 22.3.4.1.7
Parent bin: Vesicle trafficking > post-Golgi trafficking > vesicle tethering > RAB-GTPase activities
